Organism: Drosophila melanogaster
Copies in the complex: 4

Reactions catalysed:
2 Glutathione + Hydrogen peroxide => Oxidized glutathione + 2 Water

Enzyme or complex: Glutathione peroxidase 1 (Glutathione peroxidase, PHGPx, UniProt Q9VZQ8)